Glutamate biosynthesis I

Organism: Theobroma cacao
Source: Plant Reactome R-TCA-1119596; GO: L-glutamate biosynthetic process (GO:0097054)

Inferred computationally, by protein orthology, from the curated rice pathway; names of forms and residue numbers follow that pathway's proteins.

Part of: Amino acid biosynthesis

Steps:

Step 1: glutamate synthase (NADPH)
Equation: L-Gln + 2OG + NADPH + H+ => 2 L-Glu + NADP+
Takes place in: plastid stroma
Catalyst: glutamate synthase (NADPH) [cytosol], glutamate synthase (NADPH) activity (EC 1.4.1.13)
Where:
  L-Gln = L-glutamine zwitterion
  2OG = 2-oxoglutarate(2-)
  L-Glu = L-glutamate(1-)
  glutamate synthase (NADPH) = any of Homologues of hydroxyacid oxidase 1 (LOC_OS07G42440.1), Homologues of hydroxyacid oxidase 1 (LOC_OS03G57220.1)
  Homologues of hydroxyacid oxidase 1 (LOC_OS07G42440.1) = any of TCM_046843, TCM_046841
  Homologues of hydroxyacid oxidase 1 (LOC_OS03G57220.1) = any of TCM_029459, TCM_032344

Genes (4): TCM_029459, TCM_032344, TCM_046841, TCM_046843